Carbohydrate-active enzymes of one genome, by CAZy family (locus or protein name [GenBank protein]).
Glycoside Hydrolases (GH) in 34 proteins; GlycosylTransferases (GT) in 89 proteins; Carbohydrate Esterases (CE) in 7 proteins; Carbohydrate-Binding Modules (CBM) in 12 proteins

GH10 (1): KIH39_04085 [QVL33104.1]
GH13 (3): KIH39_06330 (TreY) [QVL33523.1]; KIH39_03640 (GlgX) [QVL33021.1]; KIH39_06350 (TreS) [QVL33527.1]
GH16 (4): KIH39_03050 [QVL32910.1]; KIH39_06650 [QVL33586.1]; KIH39_17690 [QVL30677.1]; KIH39_17680 [QVL30675.1]
GH18 (1): KIH39_04870 [QVL33252.1]
GH33 (2): KIH39_02460 [QVL32801.1]; KIH39_13315 [QVL29850.1]
GH44 (1): KIH39_18960 [QVL30917.1]
GH50 (1): KIH39_18915 (fragment) [QVL30908.1]
GH51 (1): KIH39_09365 [QVL34096.1]
GH57 (1): KIH39_05925 [QVL33449.1]
GH77 (1): KIH39_22190 (MalQ) [QVL31527.1]
GH133 (2): KIH39_22470 [QVL31580.1]; KIH39_06345 [QVL33526.1]
GH135 (1): KIH39_17400 [QVL30621.1]
GH171 (1): KIH39_16760 [QVL30500.1]
GH177 (2): KIH39_01015 [QVL34809.1]; KIH39_19990 [QVL31109.1]
GH195 (1): KIH39_09955 (fragment) [QVL34207.1]
GHnc (4): KIH39_22475 [QVL34986.1]; KIH39_23205 [QVL31717.1]; KIH39_10250 [QVL34262.1]; KIH39_11475 [QVL34495.1]
GT1 (1): KIH39_16245 [QVL30400.1]
GT2 (28): KIH39_17745 [QVL30688.1]; KIH39_02780 [QVL32863.1]; KIH39_11775 [QVL34551.1]; KIH39_05670 [QVL33401.1]; KIH39_16235 [QVL30398.1]; KIH39_10685 [QVL34896.1]; KIH39_07625 [QVL33767.1]; KIH39_20190 [QVL31145.1]; KIH39_25285 [QVL32110.1]; KIH39_02965 [QVL32895.1]; KIH39_20420 [QVL31191.1]; KIH39_20130 [QVL31135.1]; KIH39_24005 [QVL31864.1]; KIH39_07745 (fragment) [QVL33791.1]; KIH39_20185 [QVL31144.1]; KIH39_13855 [QVL29954.1]; KIH39_16325 [QVL30414.1]; KIH39_21460 [QVL31388.1]; KIH39_12900 [QVL34765.1]; KIH39_16230 [QVL30397.1]; KIH39_24800 [QVL32016.1]; KIH39_10475 [QVL34305.1]; KIH39_13270 [QVL29842.1]; KIH39_24060 [QVL31875.1]; KIH39_03915 [QVL33072.1]; KIH39_07855 [QVL33809.1]; KIH39_02180 [QVL32750.1]; KIH39_16950 [QVL34938.1]
GT2+GT2 (1): KIH39_15520 [QVL30262.1]
GT4 (42): KIH39_06545 [QVL33566.1]; KIH39_20210 [QVL31149.1]; KIH39_24000 [QVL31863.1]; KIH39_05705 [QVL33408.1]; KIH39_10675 [QVL34343.1]; KIH39_15955 (fragment) [QVL30344.1]; KIH39_07765 [QVL33795.1]; KIH39_07730 [QVL33788.1]; KIH39_03985 [QVL33084.1]; KIH39_11610 [QVL34520.1]; KIH39_07775 [QVL33797.1]; KIH39_07660 [QVL33774.1]; KIH39_19645 [QVL31042.1]; KIH39_20150 [QVL31139.1]; KIH39_07800 [QVL33800.1]; KIH39_07735 [QVL33789.1]; KIH39_07650 [QVL33772.1]; KIH39_20180 [QVL31143.1]; KIH39_20170 (fragment) [QVL34969.1]; KIH39_07640 [QVL33770.1]; KIH39_07665 [QVL33775.1]; KIH39_07780 [QVL34874.1]; KIH39_07185 [QVL33685.1]; KIH39_11615 [QVL34521.1]; KIH39_03000 [QVL32901.1]; KIH39_07630 (fragment) [QVL33768.1]; KIH39_24010 [QVL31865.1]; KIH39_07725 [QVL33787.1]; KIH39_03300 [QVL32957.1]; KIH39_03455 [QVL34835.1]; KIH39_03990 [QVL33085.1]; KIH39_07740 [QVL33790.1]; KIH39_01540 [QVL32628.1]; KIH39_06475 [QVL33552.1]; KIH39_18950 [QVL30915.1]; KIH39_07655 [QVL33773.1]; KIH39_14200 [QVL30017.1]; KIH39_07795 (fragment) [QVL33799.1]; KIH39_07645 [QVL33771.1]; KIH39_03930 [QVL33075.1]; KIH39_23995 [QVL31862.1]; KIH39_06540 [QVL33565.1]
GT4+GT4 (1): KIH39_07190 [QVL33686.1]
GT5 (1): KIH39_10480 (GlgA) [QVL34306.1]
GT9 (1): KIH39_03470 (WaaF) [QVL32988.1]
GT19 (1): KIH39_05380 (LpxB) [QVL33347.1]
GT20 (1): KIH39_06160 [QVL33492.1]
GT23 (1): KIH39_15515 [QVL30261.1]
GT26 (1): KIH39_12895 [QVL34764.1]
GT30 (1): KIH39_05475 [QVL33364.1]
GT35 (2): KIH39_14070 (GlgP) [QVL29992.1]; KIH39_04975 (GlgP) [QVL33273.1]
GT41 (1): KIH39_16515 [QVL30452.1]
GT84+GH189+GH94 (1): KIH39_11890 [QVL34572.1]
GT121 (1): KIH39_20175 [QVL31142.1]
GTnc (4): KIH39_23800 [QVL31825.1]; KIH39_16665 [QVL30482.1]; KIH39_20320 [QVL31171.1]; KIH39_20155 [QVL31140.1]
CE9 (2): KIH39_03275 [QVL32952.1]; KIH39_16520 (fragment) [QVL30453.1]
CE11 (1): KIH39_24575 (LpxC) (fragment) [QVL31972.1]
CE15 (1): KIH39_20490 [QVL31203.1]
CE19 (1): KIH39_21860 [QVL31466.1]
CE20 (2): KIH39_03630 [QVL33019.1]; KIH39_06575 [QVL33572.1]
CBM13 (1): KIH39_06780 [QVL33611.1]
CBM38 (1): KIH39_24885 [QVL32033.1]
CBM38+GH32 (1): KIH39_06220 [QVL33503.1]
CBM48+GH13 (4): KIH39_06340 (TreZ) [QVL33525.1]; KIH39_06335 (GlgX) [QVL33524.1]; KIH39_14075 (GlgX) [QVL29993.1]; KIH39_24235 (GlgB) [QVL31909.1]
CBM51 (2): KIH39_12640 [QVL34715.1]; KIH39_06260 (fragment) [QVL33510.1]
CBM108+CBM108 (1): KIH39_20305 (fragment) [QVL31168.1]
CBMnc (2): KIH39_19020 [QVL30928.1]; KIH39_24190 [QVL35001.1]

Name of this entry: Telmatocola sphagniphila SP2T.